chorismate biosynthesis from 3-dehydroquinate

Organism: Zea mays NC350
Source: MaizeGDB_E2P2_NC350 E2P2 pathway table (computationally predicted pathway/genome database)

Steps:
1. 3-dehydroquinate => H2O + 3-dehydroshikimate (EC 4.2.1.10; 3-DEHYDROQUINATE-DEHYDRATASE-RXN)
   no enzyme is linked to this step in the database
2. H+ + 3-dehydroshikimate + NADPH => shikimate + NADP+ (EC 1.1.1.25; SHIKIMATE-5-DEHYDROGENASE-RXN)
   enzyme: shikimate dehydrogenase (NADP(+)), encoded by Zm00036ab135890, Zm00036ab141600, Zm00036ab422900
3. shikimate + ATP => H+ + shikimate 3-phosphate + ADP (EC 2.7.1.71; SHIKIMATE-KINASE-RXN)
   enzyme: shikimate kinase, encoded by Zm00036ab071090, Zm00036ab200030, Zm00036ab261150
4. shikimate 3-phosphate + phosphoenolpyruvate => 5-enolpyruvoyl-shikimate 3-phosphate + phosphate (EC 2.5.1.19; 2.5.1.19-RXN)
   enzyme: 3-phosphoshikimate 1-carboxyvinyltransferase, encoded by Zm00036ab389070
5. 5-enolpyruvoyl-shikimate 3-phosphate => phosphate + chorismate (EC 4.2.3.5; CHORISMATE-SYNTHASE-RXN)
   enzyme: chorismate synthase, encoded by Zm00036ab011580, Zm00036ab401330, Zm00036ab409250

Genes (10): Zm00036ab135890, Zm00036ab141600, Zm00036ab422900, Zm00036ab071090, Zm00036ab200030, Zm00036ab261150, Zm00036ab389070, Zm00036ab011580, Zm00036ab401330, Zm00036ab409250

Identifier: PWY-6163
Pathway class: Chorismate Biosynthesis
Linked pathways: 3-dehydroquinate -> 3-dehydroquinate biosynthesis I
Evidence in the reference record: experimental

Summary (from the reference record of this pathway):
Background In this pathway chorismate is synthesized from 3-dehydroquinate. The pathway is found in prokaryotes (both bacteria and archaea) and several eukaryotes, including ascomycete fungi, apicomplexans, plants and algae [PMID 16963634]. However, it's starting point, 3-dehydroquinate, can be synthesized in different routes. In most microorganisms it is synthesized from D-erythrose 4-phosphate (see 3-dehydroquinate biosynthesis I), but the methanogens of the Euryarchaeota phylum utilize an alternative route [PMID 15182204] (see 3-dehydroquinate biosynthesis II (archaea)). Chorismate is an intermediate in the synthesis of the three aromatic amino acids: L-phenylalanine, L-tyrosine and L-tryptophan. These amino acids serve as substrates in other pathways for secondary metabolites such as alkaloids, flavonoids, lignin, coumarin, indole derivatives and other phenolic compounds [PMID 22296303]. Shikimate is an important intermediate in the chorismate biosynthetic pathway. It was first isolated from Japanese star anise. Shikimate is used for the production of some antiviral drugs used to halt the spread of the flu virus, but as a biosynthetic intermediate, it is usually not found in high concentrations in organisms. Shikimate can be easily harvested from the needles of several species of pine trees, and biosynthetic pathways in Escherichia coli have been enhanced to obtain sufficient amounts of the metabolite for commercial use. About this Pathway 3-deoxy-d-arabino-heptulosonate 7-phosphate synthase (DAHP synthase) catalyzes the condensation of phosphoenolpyruvate and D-erythrose 4-phosphate to form 3-deoxy-D-arabino-heptulosonate 7-phosphate (DAHP). It is a crucial enzyme that controls flux through the chorismate pathway in plants [PMID 22296303]. Three different isoforms of the enzyme encoded by aroF, aroG and aroH are expressed in Escherichia coli and these enzymes are subject to feedback inhibition by the aromatic amino acids produced [PMID 4884590]. 3-dehydroquinate synthase catalyzes the transformation of DAHP to 3-dehydroquinate (DHQ). While this reaction requires NAD as a cofactor, there is no net use of NAD as the reaction regenerates it. 3-dehydroquinate dehydratase hydrolyzes DHQ to 3-dehydroshikimate which is subsequently reduced to shikimate by shikimate dehydrogenase. Shikimate kinase catalyzes the fifth reaction in chorismate biosynthesis. The kinase forms a complex with the bifunctional DAHP synthase-chorismate mutase enzyme. The complex may serve as a regulatory unit [PMID 170268]. 5-enolpyruvoylshikimate-3-phosphate synthase catalyzes the penultimate step in chorismate biosynthesis. The synthase is activated by ammonium ions and exhibits allosteric behavior. Glyphosate (N-phosphonomethyl glycine) acts as a competitive inhibitor with respect to PEP and as a partial uncompetitive inhibitor with respect to shikimate 3-P [PMID 3111378, 7744055, 7589547]. Chorismate synthase acts in the shikimate pathway. It catalyses the conversion of 5-enolpyruvylshikimate 3-phosphate into chorismate, the key branch-point intermediate in aromatic biosynthesis.
